3-phosphoinositide biosynthesis in Penicillium rubens
Subsystem of Prubens (Penicillium-GEMs), a genome-scale metabolic model of Penicillium rubens. It holds 3 reactions and 4 genes.
The model file names no subsystems; reactions are grouped by the subsystem or pathway that their identifiers have in BiGG, VMH, KEGG or MetaCyc, so a group may be only a fragment of its pathway.

reaction | equation | compartment | EC | gene rule | PMID
1-PHOSPHATIDYLINOSITOL-3-KINASE-RXN: no name ENZRXN-17012 | ATP + an L-1-phosphatidyl-inositol → a 1-phosphatidyl-1D-myo-inositol 3-phosphate + ADP + H+ | CCO-CYTOSOL | - | (PCH_Pc21g21790) and (PCH_Pc21g00590) | -
2.7.1.150-RXN: no name ENZRXN66-686 | a 1-phosphatidyl-1D-myo-inositol 3-phosphate + ATP → H+ + 1-phosphatidyl-1D-myo-inositol 3,5-bisphosphate + ADP | CCO-CYTOSOL | - | PCH_Pc18g06030 | -
RXN-10938: no name ENZRXN-17114 | H2O + 1-phosphatidyl-1D-myo-inositol 3,5-bisphosphate → phosphate + a 1-phosphatidyl-1D-myo-inositol 3-phosphate | CCO-CYTOSOL | - | N7525_006634 [PCH_Pc21g19080] | -

Genes: PCH_Pc18g06030, PCH_Pc21g21790, PCH_Pc21g00590, N7525_006634